A KEGG organism pathway
Organism: Gallus gallus (chicken) (Eukaryotes > Animals > Birds > Galliformes)
The steps and any description are KEGG's general ones. This genome's genes are matched to them by orthology.

Reactions
  beta-Carotene => Retinal. beta-Carotene + Oxygen <=> 2 Retinal (R00032, EC 1.13.11.63). Catalysed by beta-carotene 15,15'-dioxygenase: BCO1 (395346).
  Retinal => Retinoate. Retinal + NAD+ + H2O <=> Retinoate + NADH + H+ (R02123, EC 1.2.1.36). Catalysed by retinal dehydrogenase: ALDH1A1 (395264), ALDH1A2 (395844), ALDH1A3 (395389).
  Retinoate => all-trans-18-Hydroxyretinoic acid. Retinoate + [Reduced NADPH---hemoprotein reductase] + Oxygen <=> all-trans-18-Hydroxyretinoic acid + [Oxidized NADPH---hemoprotein reductase] + H2O (R08390, EC 1.14.14.-). Catalysed by cytochrome P450 family 26 subfamily A: CYP26A1 (408183); cytochrome P450 family 26 subfamily B: CYP26B1 (428809); cytochrome P450 family 26 subfamily C: CYP26C1 (423806).
  Retinoate => all-trans-4-Hydroxyretinoic acid. Retinoate + [Reduced NADPH---hemoprotein reductase] + Oxygen <=> all-trans-4-Hydroxyretinoic acid + [Oxidized NADPH---hemoprotein reductase] + H2O (R08392, EC 1.14.14.-). Catalysed by cytochrome P450 family 26 subfamily A: CYP26A1; cytochrome P450 family 26 subfamily B: CYP26B1; cytochrome P450 family 26 subfamily C: CYP26C1.
  Retinal => Retinoate. Retinal + Oxygen + H2O <=> Retinoate + Hydrogen peroxide (R02125, EC 1.2.3.1). Catalysed by aldehyde oxidase: AOX1 (424071), AOX2 (424072).
  11-cis-Retinal <=> 11-cis-Retinol. 11-cis-Retinol + NAD+ <=> 11-cis-Retinal + NADH + H+ (R03048, EC 1.1.1.315, 1.1.1.-). Catalysed by 11-cis-retinol dehydrogenase / 3alpha-hydroxysteroid dehydrogenase: RDH5 (395452); retinol dehydrogenase 10: RDH10 (420183).
  11-cis-Retinol => 11-cis-Retinyl palmitate. Palmitoylphosphatidylcholine + 11-cis-Retinol <=> 11-cis-Retinyl palmitate + 2-Acyl-sn-glycero-3-phosphocholine (R08389, EC 2.3.1.135). Catalysed by phosphatidylcholine-retinol O-acyltransferase: LRAT (422403).
  11-cis-Retinal <=> 11-cis-Retinol. 11-cis-Retinol + NADP+ <=> 11-cis-Retinal + NADPH + H+ (R08380, EC 1.1.1.-). Catalysed by retinol dehydrogenase 10: RDH10.
  9-cis-Retinol <=> 9-cis-Retinal. 9-cis-Retinol + NAD+ <=> 9-cis-Retinal + NADH + H+ (R08382, EC 1.1.1.315). Catalysed by 11-cis-retinol dehydrogenase / 3alpha-hydroxysteroid dehydrogenase: RDH5.
  9-cis-Retinal => 9-cis-Retinoic acid. 9-cis-Retinal + Oxygen + H2O <=> 9-cis-Retinoic acid + Hydrogen peroxide (R08384, EC 1.2.3.1). Catalysed by aldehyde oxidase: AOX1, AOX2.
  9-cis-Retinal => 9-cis-Retinoic acid. 9-cis-Retinal + NAD+ + H2O <=> 9-cis-Retinoic acid + NADH + H+ (R08385, EC 1.2.1.36). Catalysed by retinal dehydrogenase: ALDH1A1, ALDH1A2, ALDH1A3.
  9-cis-Retinol <=> 9-cis-Retinal. 9-cis-Retinol + NADP+ <=> 9-cis-Retinal + NADPH + H+ (R08383, EC 1.1.1.-). Catalysed by dehydrogenase/reductase SDR family member 4: DHRS4 (426247); retinol dehydrogenase 12: RDH11 (423274).
  Retinol <=> Retinal. Retinol + NAD+ <=> Retinal + NADH + H+ (R02124, EC 1.1.1.1, 1.1.1.105). Catalysed by S-(hydroxymethyl)glutathione dehydrogenase / alcohol dehydrogenase: ADH4 (422705); retinol dehydrogenase / 3alpha-hydroxysteroid dehydrogenase: RDH7L (772005); retinol dehydrogenase 16: RDH16 (776432); alcohol dehydrogenase 1/7: ADH6 (395979), ADH1C (771920), ADH1L (100857280), 112529921; all-trans-retinol dehydrogenase (NAD+): SDR16C5 (421130), SDR16C6 (428538).
  Retinyl ester => Retinol. Retinyl palmitate + H2O <=> Retinol + Hexadecanoic acid (R02368, EC 3.1.1.-). Catalysed by patatin-like phospholipase domain-containing protein 4: PNPLA4 (418653).
  Retinol <=> Retinal. Retinol + NADP+ <=> Retinal + NADPH + H+ (R08379, EC 1.1.1.300, 1.1.1.-). Catalysed by short-chain dehydrogenase/reductase 3: DHRS3 (419480); dehydrogenase/reductase SDR family member 4: DHRS4; retinol dehydrogenase 8: RDH8L2 (429086), RDH8L1 (100858293), RDH8 (101751681); retinol dehydrogenase 10: RDH10; retinol dehydrogenase 12: RDH11.
  Retinol => Retinyl ester. Phosphatidylcholine + Retinol <=> 2-Acyl-sn-glycero-3-phosphocholine + Retinyl ester (R08387, EC 2.3.1.135). Catalysed by phosphatidylcholine-retinol O-acyltransferase: LRAT.
  Retinyl ester => 11-cis-Retinol. Retinyl ester + H2O <=> 11-cis-Retinol + Fatty acid (R08388, EC 3.1.1.64). Catalysed by retinoid isomerohydrolase / lutein isomerase: RPE65 (395700).

The pathway described above: Retinol metabolism - Gallus gallus (chicken)
KEGG pathway gga00830
Class: Metabolism > Metabolism of cofactors and vitamins
